Thiamine diphosphate biosynthesis in Herminiimonas fonticola

Class: Cofactor biosynthesis. Proteins placed by automatic annotation (unreviewed entries).

Sub-pathway: thiamine phosphate from 4-amino-2-methyl-5-diphosphomethylpyrimidine and 4-methyl-5-(2-phosphoethyl)-thiazole
Step 1 of 1: thiamine phosphate synthase (EC 2.5.1.3). Genes: thiE (EV677_2471, A0A4R6G5B3)
  4-methyl-5-(2-phosphooxyethyl)-thiazole + 4-amino-2-methyl-5-(diphosphooxymethyl)pyrimidine + H(+) = thiamine phosphate + diphosphate [RHEA:22328]
  2-[(2R,5Z)-2-carboxy-4-methylthiazol-5(2H)-ylidene]ethyl phosphate + 4-amino-2-methyl-5-(diphosphooxymethyl)pyrimidine + 2 H(+) = thiamine phosphate + CO2 + diphosphate [RHEA:47844]
  2-(2-carboxy-4-methylthiazol-5-yl)ethyl phosphate + 4-amino-2-methyl-5-(diphosphooxymethyl)pyrimidine + 2 H(+) = thiamine phosphate + CO2 + diphosphate [RHEA:47848]

Sub-pathway: thiamine diphosphate from thiamine phosphate
Step 1 of 1: thiamine-phosphate kinase (EC 2.7.4.16). Genes: thiL (EV677_1565, A0A4V3BVB4)
  thiamine phosphate + ATP = thiamine diphosphate + ADP [RHEA:15913]

Not placed at a step:
Member: phosphomethylpyrimidine synthase (EC 4.1.99.17). Genes: thiC (EV677_2535, A0A4V3BUY0)
  5-amino-1-(5-phospho-beta-D-ribosyl)imidazole + S-adenosyl-L-methionine = 4-amino-2-methyl-5-(phosphooxymethyl)pyrimidine + CO + 5'-deoxyadenosine + formate + L-methionine + 3 H(+) [RHEA:24840]
Member: thiazole synthase (EC 2.8.1.10). Genes: thiG (EV677_2470, A0A365NQX0)
  [ThiS sulfur-carrier protein]-C-terminal-Gly-aminoethanethioate + 2-iminoacetate + 1-deoxy-D-xylulose 5-phosphate = [ThiS sulfur-carrier protein]-C-terminal Gly-Gly + 2-[(2R,5Z)-2-carboxy-4-methylthiazol-5(2H)-ylidene]ethyl phosphate + 2 H2O + H(+) [RHEA:26297]
Member: aminopyrimidine aminohydrolase (EC 3.5.99.2). Genes: EV677_1881 (A0A4R6G5M7), EV677_1882 (A0A4R6G766)
  4-amino-5-aminomethyl-2-methylpyrimidine + H2O = 4-amino-5-hydroxymethyl-2-methylpyrimidine + NH4(+) [RHEA:31799]
  thiamine + H2O = 5-(2-hydroxyethyl)-4-methylthiazole + 4-amino-5-hydroxymethyl-2-methylpyrimidine + H(+) [RHEA:17509]
Other members. Genes: EV677_0838 (A0A4R6GJG0), EV677_1227 (A0A4R6GK35)
